EMBL GEMs Desulfococcus oleovorans Hxd3: Anaplerotic Reactions
Organism: Desulfococcus oleovorans Hxd3
3 reactions and 3 genes.
The model file names no subsystems; reactions are grouped by the subsystem or pathway that their identifiers have in BiGG, VMH, KEGG or MetaCyc, so a group may be only a fragment of its pathway.

- H2O + Diphosphate -> H+ + 2 Phosphate in the cytosol. Inorganic diphosphatase (EC 3.6.1.1), encoded by WP_012174209.1 or WP_012174587.1.
- H2O + Inorganic triphosphate -> H+ + Phosphate + Diphosphate in the cytosol. Inorganic triphosphatase (EC 3.6.1.25), encoded by WP_012174587.1.
- ATP + Oxaloacetate -> ADP + CO2 + Phosphoenolpyruvate in the cytosol. Phosphoenolpyruvate carboxykinase (EC 4.1.1.49), encoded by WP_012173805.1.

Genes: WP_012174209.1, WP_012174587.1, WP_012173805.1